A KEGG organism pathway
Organism: Comamonas serinivorans (Prokaryotes > Bacteria > Betaproteobacteria > Comamonas)
Genes are placed on KEGG's reference pathway by orthology. The organism may not use every step.

Genes:
* CCO03_12550: hypothetical protein [K12340]
* CCO03_18080: type II secretion system protein GspD [K02453]
* CCO03_17865: hypothetical protein [K02453]
* CCO03_17915: type II secretion system protein F [K02455]
* CCO03_07005: type II secretion system protein GspF [K02455]
* CCO03_18120: type II secretion system protein GspG [K02456]
* CCO03_17910: type II secretion system protein GspG [K02456]
* CCO03_18285: hypothetical protein [K02456]
* CCO03_18115: type II secretion system protein GspH [K02457]
* CCO03_17905: type II secretion system protein GspH [K02457]
* CCO03_18110: type II secretion system protein GspI [K02458]
* CCO03_17900: hypothetical protein [K02458]
* CCO03_18105: hypothetical protein [K02459]
* CCO03_17895: hypothetical protein [K02459]
* CCO03_18100: hypothetical protein [K02460]
* CCO03_17890: hypothetical protein [K02460]
* CCO03_18095: hypothetical protein [K02461]
* CCO03_18090: hypothetical protein [K02462]
* CCO03_18075: type II secretion system protein GspE [K02454; EC 7.4.2.8]
* CCO03_17920: type II secretion system protein GspE [K02454; EC 7.4.2.8]
* CCO03_06780: type II secretion system protein E [K02454; EC 7.4.2.8]
* CCO03_18585: protein translocase subunit SecD [K03072]
* CCO03_18580: protein translocase subunit SecF [K03074]
* CCO03_19210: preprotein translocase subunit SecE [K03073]
* CCO03_04985: preprotein translocase subunit SecG [K03075]
* CCO03_18450: preprotein translocase subunit SecY [K03076]
* CCO03_18590: preprotein translocase subunit YajC [K03210]
* CCO03_00190: membrane protein insertase YidC [K03217]
* CCO03_15820: preprotein translocase subunit SecA [K03070; EC 7.4.2.8]
* CCO03_14145: signal recognition particle-docking protein FtsY [K03110]
* CCO03_15355: protein-export chaperone SecB [K03071]
* CCO03_15700: signal recognition particle protein [K03106; EC 3.6.5.4]
* CCO03_05180: twin-arginine translocase subunit TatA [K03116]
* tatB (CCO03_05185): twin-arginine translocase subunit TatB [K03117]
* CCO03_05190: twin-arginine translocase subunit TatC [K03118]

This pathway is Bacterial secretion system - Comamonas serinivorans.
KEGG pathway cser03070
Class: Environmental Information Processing > Membrane transport
